L-proline biosynthesis in Streptomyces coelicoflavus

Class: Amino-acid biosynthesis. Proteins placed by automatic annotation (unreviewed entries).

Sub-pathway: L-glutamate 5-semialdehyde from L-glutamate
Step 1 of 2: glutamate 5-kinase (EC 2.7.2.11). Genes: proB (G3I46_16985, A0A6N9UPQ0)
  L-glutamate + ATP = L-glutamyl 5-phosphate + ADP [RHEA:14877]
Step 2 of 2: glutamate-5-semialdehyde dehydrogenase (EC 1.2.1.41). Genes: proA (G3I46_30545, A0A6N9UT66)
  L-glutamate 5-semialdehyde + phosphate + NADP(+) = L-glutamyl 5-phosphate + NADPH + H(+) [RHEA:19541]

Sub-pathway: L-proline from L-glutamate 5-semialdehyde
Step 1 of 1: pyrroline-5-carboxylate reductase (EC 1.5.1.2). Genes: proC (G3I46_16850, A0A6N9UKF0)
  L-proline + NADP(+) = (S)-1-pyrroline-5-carboxylate + NADPH + 2 H(+) [RHEA:14109]
  L-proline + NAD(+) = (S)-1-pyrroline-5-carboxylate + NADH + 2 H(+) [RHEA:14105]

Not placed at a step:
Other members. Genes: rocD (G3I46_38220, A0A6N9V4M6)
